Metabolism and regulation

Organism: Arachis duranensis
Source: Plant Reactome R-ADU-2744345; GO: metabolic process (GO:0008152)

Inferred computationally, by protein orthology, from the curated rice pathway; names of forms and residue numbers follow that pathway's proteins.

Sub-pathways:
- Generation of precursor metabolites and energy
- Amino acid metabolism
- Amine and polyamine biosynthesis
- Carbohydrate metabolism
- Cofactor biosyntheses
- Detoxification
- Hormone signaling, transport, and metabolism
- Secondary metabolism
- Fatty acid and lipid metabolism
- Inorganic nutrients metabolism
- Nucleotide metabolism
- Photorespiration

Participating genes (sub-pathways included) (1262): Aradu.00NYG, Aradu.01AIN, Aradu.01SQW, Aradu.01T4M, Aradu.020AG, Aradu.02IKD, Aradu.02ZTY, Aradu.03N4G, Aradu.03TSH, Aradu.04GDY, Aradu.05A55, Aradu.05H4H, Aradu.06HW9, Aradu.07739, Aradu.08WFG, Aradu.092FD, Aradu.094MD, Aradu.09NV4, Aradu.0A2BR, Aradu.0AS12, Aradu.0HA70, Aradu.0J2J8, Aradu.0L9GE, Aradu.0LP2R, Aradu.0Q04D, Aradu.0Q24I, Aradu.0TS71, Aradu.0UW7J, Aradu.0W3IT, Aradu.0X4TI, Aradu.0Z207, Aradu.10WEW, Aradu.11DJA, Aradu.11KC6, Aradu.12EER, Aradu.142E0, Aradu.149WS, Aradu.168ME, Aradu.16C3P, Aradu.16RQU, Aradu.17HPD, Aradu.18W20, Aradu.195HY, Aradu.19IZS, Aradu.19RCR, Aradu.1AY41, Aradu.1B80H, Aradu.1C9UI, Aradu.1D475, Aradu.1E463, Aradu.1G6QS, Aradu.1I23V, Aradu.1JH0H, Aradu.1JK1L, Aradu.1KH61, Aradu.1P1D6, Aradu.1P7F8, Aradu.1PN83, Aradu.1QK4F, Aradu.1RR29, Aradu.1S2RL, Aradu.1ST4W, Aradu.1T2VN, Aradu.1V1I5, Aradu.1X6G8, Aradu.1Z30Z, Aradu.20AVJ, Aradu.20TYF, Aradu.220F8, Aradu.22C6J, Aradu.22MJZ, Aradu.22ZEB, Aradu.237HP, Aradu.24V9G, Aradu.26E0V, Aradu.277PJ, Aradu.27F3R, Aradu.27M85, Aradu.289WG, Aradu.296X5, Aradu.29ERF, Aradu.2GH9Y, Aradu.2H2I5, Aradu.2J2GA, Aradu.2J678, Aradu.2NG9A, Aradu.2NI45, Aradu.2P8EW, Aradu.2Q2R1, Aradu.2Q562, Aradu.2Q786, Aradu.2S9C5, Aradu.2SV86, Aradu.2TK6V, Aradu.2VJ1E, Aradu.2W3AB, Aradu.2X6EM, Aradu.2XF2V, Aradu.30Y6C, Aradu.329DD, Aradu.32ETH, Aradu.32LC7, Aradu.33LQY, Aradu.33VZ6, Aradu.348PZ, Aradu.349TN, Aradu.3571R, Aradu.35J09, Aradu.35Z4P, Aradu.366M2, Aradu.36EYN, Aradu.36IF7, Aradu.37TWH, Aradu.38GWR, Aradu.39G9P, Aradu.3C2UU, Aradu.3C582, Aradu.3D0J6, Aradu.3D1M6, Aradu.3D2PD, Aradu.3EL3I, Aradu.3H966, Aradu.3HF0R, Aradu.3HY3W, Aradu.3KC9W, Aradu.3KT8P, Aradu.3L8EK, Aradu.3LA4T, Aradu.3N51U, Aradu.3R22E, Aradu.3S60E, Aradu.3TT1Y, Aradu.3V0K1, Aradu.3V31S, Aradu.401JR, Aradu.405P3, Aradu.41HRG, Aradu.41VN6, Aradu.42MPW, Aradu.42SQT, Aradu.44CZN, Aradu.44Z6R, Aradu.45B71, Aradu.45I6B, Aradu.45QUK, Aradu.45YV5, Aradu.46E12, Aradu.4707K, Aradu.47HWK, Aradu.48NPB, Aradu.4985V, Aradu.49IMU, Aradu.4CJ5C, Aradu.4CR9A, Aradu.4EN4C, Aradu.4H9L9, Aradu.4K5XY, Aradu.4KE1C, Aradu.4L1V9, Aradu.4M3VD, Aradu.4Q29Q, Aradu.4QE7C, Aradu.4R4QZ, Aradu.4R68R, Aradu.4RN5Y, Aradu.4T5J3, Aradu.4U4LS, Aradu.4V0ZJ, Aradu.4V45F, Aradu.4WT7F, Aradu.4XQ87, Aradu.50VQL, Aradu.51556, Aradu.51DJW, Aradu.51F84, Aradu.51M0L, Aradu.51WYZ, Aradu.52DEQ, Aradu.52JCC, Aradu.52T5J, Aradu.537VV, Aradu.54BXB, Aradu.54D5L, Aradu.54E80, Aradu.54WNJ, Aradu.55M8P, Aradu.55ZBP, Aradu.56C76, Aradu.579X4, Aradu.58WGM, Aradu.594KU, Aradu.595BH, Aradu.598J8, Aradu.5CH00, Aradu.5D5JN, Aradu.5E1NU, Aradu.5FE4Y, Aradu.5ID05, Aradu.5IQ6T, Aradu.5IY1Y, Aradu.5K9HV, Aradu.5N10F, Aradu.5N374, Aradu.5Q0IP, Aradu.5Q7U7, Aradu.5S4NZ, Aradu.5S6RT, Aradu.5S87X, Aradu.5U8HG, Aradu.5UA45, Aradu.5UB6E, Aradu.5UD3Q, Aradu.5UM9W, Aradu.5YM1J, Aradu.60KGU, Aradu.60XH7, Aradu.61JFB, Aradu.623Y7, Aradu.62RYC, Aradu.62W74, Aradu.637TZ, Aradu.646B6, Aradu.65WG6, Aradu.68F0Q, Aradu.68YSI, Aradu.6FG5A, Aradu.6FT5K, Aradu.6HM8F, Aradu.6I85B, Aradu.6N08G, Aradu.6NT7E, Aradu.6NU8A, Aradu.6PP4L, Aradu.6U9XZ, Aradu.6UD07, Aradu.6VE9I, Aradu.6VT28, Aradu.6W1XZ, Aradu.6WN2X, Aradu.6XW4F, Aradu.707UY, Aradu.70NX8, Aradu.70Y4Q, Aradu.71C1P, Aradu.71KHZ, Aradu.72I34, Aradu.72KEV, Aradu.72V59, Aradu.72XAG, Aradu.73C42, Aradu.73JWV, Aradu.74IXL, Aradu.75D3M, Aradu.769H5, Aradu.76NWV, Aradu.76WTQ, Aradu.791RE, Aradu.79RZL, Aradu.7A5EJ, Aradu.7AC9I, Aradu.7D15Q, Aradu.7E8G4, Aradu.7F3TN, Aradu.7GJ2C, Aradu.7GN6Y, Aradu.7H8MA, Aradu.7HH6H, Aradu.7J78G, Aradu.7K822, Aradu.7MF12, Aradu.7MV2V, Aradu.7N2H0, Aradu.7N2U0, Aradu.7Q819, Aradu.7R1FC, Aradu.7S3KY, Aradu.7W39T, Aradu.7W9JR, Aradu.7X3HU, Aradu.7Z549, Aradu.7Z5VT, Aradu.810XL, Aradu.81WR9, Aradu.82M2C, Aradu.82YHN, Aradu.83I6G, Aradu.84QF4, Aradu.8542F, Aradu.86J72, Aradu.87PFQ, Aradu.87VJS, Aradu.88B96, Aradu.88KLW, Aradu.88UWV, Aradu.88W9J, Aradu.8A1C3, Aradu.8D8AR, Aradu.8FP0P, Aradu.8G93R, Aradu.8GA7D, Aradu.8GP5U, Aradu.8J9WZ, Aradu.8JG2E, Aradu.8LV0D, Aradu.8P9WR, Aradu.8S2E3, Aradu.8Y4TD, Aradu.901JV, Aradu.903PW, Aradu.90T3L, Aradu.92HAJ, Aradu.93CHA, Aradu.94FCJ, Aradu.94QSA, Aradu.951UC, Aradu.955QF, Aradu.96Z4R, Aradu.97Y2Q, Aradu.98P27, Aradu.99LYU, Aradu.99WG9, Aradu.9B3W7, Aradu.9BM9J, Aradu.9BY1S, Aradu.9C9UT, Aradu.9CV6N, Aradu.9G3ZE, Aradu.9H1HU, Aradu.9I8ZE, Aradu.9ID7S, Aradu.9J6QD, Aradu.9KR71, Aradu.9L9XR, Aradu.9M8FI, Aradu.9MN88, Aradu.9PE6P, Aradu.9R9X3, Aradu.9SN7A, Aradu.9T8AF, Aradu.9TG4T, Aradu.9XQ5Q, Aradu.9Z0KG, Aradu.A050J, Aradu.A0Z5X, Aradu.A1IUF, Aradu.A1KE0, Aradu.A1WU6, Aradu.A24N1, Aradu.A2Q98, Aradu.A336V, Aradu.A3N3V, Aradu.A4FGM, Aradu.A4ZHV, Aradu.A5HRL, Aradu.A7DR3, Aradu.A7Z3C, Aradu.A8B4S, Aradu.A9E1A, Aradu.AAT7R, Aradu.AC956, Aradu.AE07K, Aradu.AE16G, Aradu.AEX62, Aradu.AGI8J, Aradu.AI61T, Aradu.AJX1D, Aradu.AL80D, Aradu.AM65N, Aradu.AMA0U, Aradu.ANI3L, Aradu.AP4D9, Aradu.AP88K, Aradu.AQ0H7, Aradu.AR0PR, Aradu.AR3UR, Aradu.ARY9F, Aradu.AS0KA, Aradu.AS232, Aradu.AT3ZW, Aradu.AV1HQ, Aradu.AVD8P, Aradu.AXG3B, Aradu.AZF5J, Aradu.B07HB, Aradu.B0B4N, Aradu.B0Y3C, Aradu.B1BA2, Aradu.B1CQK, Aradu.B29D3, Aradu.B2V9F, Aradu.B4I2A, Aradu.B4WYP, Aradu.B5DNW, Aradu.B5JI0, Aradu.B7Z5E, Aradu.B887K, Aradu.B8GCY, Aradu.B8U1W, Aradu.B8U61, Aradu.BAA8F, Aradu.BB9NS, Aradu.BCF6N, Aradu.BD60N, Aradu.BE884, Aradu.BE9S0, Aradu.BF56P, Aradu.BGK3K, Aradu.BI3D1, Aradu.BI5M4, Aradu.BLK03, Aradu.BM9RZ, Aradu.BR38W, Aradu.BV60Q, Aradu.BW6UM, Aradu.BW88N, Aradu.BWM82, Aradu.BX6BE, Aradu.BYJ1W, Aradu.C02C1, Aradu.C07PG, Aradu.C0FK0, Aradu.C0WZQ, Aradu.C24KQ, Aradu.C3RV0, Aradu.C4BQN, Aradu.C4KGF, Aradu.C5DXV, Aradu.C665I, Aradu.C674J, Aradu.C6D4N, Aradu.C6ILJ, Aradu.C6RS5, Aradu.C6VT4, Aradu.C7350, Aradu.C824H, Aradu.CEP8H, Aradu.CEQ4L, Aradu.CF5Z2, Aradu.CGD8Q, Aradu.CH5FH, Aradu.CHD0U, Aradu.CI3I2, Aradu.CI747, Aradu.CK4R0, Aradu.CKZ6B, Aradu.CL87R, Aradu.CLR4Q, Aradu.CMI46, Aradu.CNJ7Y, Aradu.CQ62P, Aradu.CQN7Q, Aradu.CR74A, Aradu.CTE4G, Aradu.CTE87, Aradu.CV8C4, Aradu.CX8YW, Aradu.CXJ5P, Aradu.CY8HB, Aradu.D0I1J, Aradu.D0URU, Aradu.D12DR, Aradu.D35CW, Aradu.D36RX, Aradu.D47XG, Aradu.D7GNY, Aradu.D88HN, Aradu.D8BS6, Aradu.D8HZZ, Aradu.D8QWV, Aradu.D8TZD, Aradu.D9QX6, Aradu.D9Z68, Aradu.DAS60, Aradu.DE8ET, Aradu.DG3NU, Aradu.DL5AX, Aradu.DPC97, Aradu.DS41E, Aradu.DV28N, Aradu.DXP84, Aradu.DYG3H, Aradu.DYU2E, Aradu.E03Z4, Aradu.E0DJP, Aradu.E1H3W, Aradu.E32BB, Aradu.E3A56, Aradu.E3CKI, Aradu.E434T, Aradu.E70EA, Aradu.E7E3E, Aradu.E7IUF, Aradu.E8BQZ, Aradu.E9ZZZ, Aradu.ECK51, Aradu.EF0RS, Aradu.EF37G, Aradu.EFD8B, Aradu.EG8SC, Aradu.EH3DA, Aradu.EH7GR, Aradu.EH7WC, Aradu.EHC6P, Aradu.EI58K, Aradu.EJ89F, Aradu.ELF2R, Aradu.ELK9H, Aradu.ENR50, Aradu.EQT8P, Aradu.ESU02, Aradu.ETD4B, Aradu.ETY3A, Aradu.EUM6N, Aradu.EV49X, Aradu.EX30Z, Aradu.EYN6M, Aradu.F0D6Z, Aradu.F0FER, Aradu.F0IZ7, Aradu.F0W17, Aradu.F1K6X, Aradu.F2BXY, Aradu.F2JWB, Aradu.F2QXB, Aradu.F2VIG, Aradu.F4EXD, Aradu.F4M5D, Aradu.F5D10, Aradu.F7LJA, Aradu.F8VV9, Aradu.F8ZRN, Aradu.F9JCM, Aradu.F9LPP, Aradu.FBV93, Aradu.FC5JP, Aradu.FE8LJ, Aradu.FEK42, Aradu.FFY3F, Aradu.FH10G, Aradu.FH71M, Aradu.FH7I5, Aradu.FHF1N, Aradu.FJ6K3, Aradu.FM0YX, Aradu.FMP57, Aradu.FN19Y, Aradu.FNR52, Aradu.FP3UD, Aradu.FPP6R, Aradu.FPV9N, Aradu.FS2IC, Aradu.FS7LG, Aradu.FT3VE, Aradu.FTT59, Aradu.FXP12, Aradu.FZ269, Aradu.G0SZF, Aradu.G1YNF, Aradu.G1Z6G, Aradu.G318V, Aradu.G3ADH, Aradu.G5902, Aradu.G6IK8, Aradu.G6ISN, Aradu.G6T4R, Aradu.G7CKS, Aradu.G7F8E, Aradu.G80S0, Aradu.G9TPP, Aradu.GBC91, Aradu.GC0EH, Aradu.GD6AN, Aradu.GF4BH, Aradu.GF7HK, Aradu.GFT6J, Aradu.GH7AM, Aradu.GHV9J, Aradu.GK89P, Aradu.GKD3R, Aradu.GLM5E, Aradu.GP04Q, Aradu.GP6HQ, Aradu.GPA6U, Aradu.GQD5X, Aradu.GS2C9, Aradu.GS6JQ, Aradu.GX58B, Aradu.GX867, Aradu.H0BW9, Aradu.H0HJA, Aradu.H0SGA, Aradu.H0UPC, Aradu.H1QS5, Aradu.H26ZU, Aradu.H2RVW, Aradu.H3HAD, Aradu.H3QTB, Aradu.H5F8W, Aradu.H5M4Q, Aradu.H6FXW, Aradu.H6U2A, Aradu.H71BU, Aradu.H7DF4, Aradu.H88LD, Aradu.H9EK2, Aradu.H9IK5, Aradu.H9IXG, Aradu.H9Z5H, Aradu.HA8V3, Aradu.HC115, Aradu.HC4I0, Aradu.HCH1H, Aradu.HI72E, Aradu.HK1JB, Aradu.HK60X, Aradu.HKL1A, Aradu.HL1PG, Aradu.HM9E2, Aradu.HN9N9, Aradu.HNV5C, Aradu.HP0ZV, Aradu.HP9LA, Aradu.HQE7H, Aradu.HT8Q0, Aradu.HVU5T, Aradu.HY4GA, Aradu.HZK0U, Aradu.HZZ0S, Aradu.I0JQ8, Aradu.I0KNH, Aradu.I4J3Q, Aradu.I59LJ, Aradu.I59PP, Aradu.I5QWB, Aradu.I6169, Aradu.I67U0, Aradu.I73XP, Aradu.I7AP1, Aradu.I7YBK, Aradu.I82D5, Aradu.I8GKQ, Aradu.I92X3, Aradu.I9RLC, Aradu.I9SZF, Aradu.IC95M, Aradu.ID105, Aradu.IEK57, Aradu.IEU80, Aradu.IGK16, Aradu.IHM71, Aradu.II7B4, Aradu.IL9UG, Aradu.ILB9Z, Aradu.IM9AT, Aradu.INH3Y, Aradu.IP5K7, Aradu.IR1JZ, Aradu.IRK1D, Aradu.IS5YT, Aradu.IU1HH, Aradu.IU67T, Aradu.IW9VR, Aradu.IWK7R, Aradu.IX9TV, Aradu.IXS5D, Aradu.IY93L, Aradu.IYW9D, Aradu.IYZ9W, Aradu.IZ6NY, Aradu.J09QX, Aradu.J0PRI, Aradu.J13GP, Aradu.J16T3, Aradu.J1AYY, Aradu.J2KBL, Aradu.J33DL, Aradu.J35Q9, Aradu.J439W, Aradu.J4C77, Aradu.J4IUU, Aradu.J4JB7, Aradu.J4Z1M, Aradu.J6GHV, Aradu.J6K18, Aradu.J6XSM, Aradu.J7KPQ, Aradu.J7XF6, Aradu.J9V4P, Aradu.J9X9E, Aradu.JB9TQ, Aradu.JF9VE, Aradu.JFD76, Aradu.JFD8S, Aradu.JHF5M, Aradu.JKB7A, Aradu.JL5FQ, Aradu.JLY8Q, Aradu.JMP75, Aradu.JN944, Aradu.JNF3F, Aradu.JQ7JG, Aradu.JSU3S, Aradu.JTK38, Aradu.JU9J9, Aradu.JVL5D, Aradu.JW82A, Aradu.JXM0I, Aradu.JY1UA, Aradu.JY8JV, Aradu.JZT13, Aradu.K08CN, Aradu.K0XHK, Aradu.K1HGS, Aradu.K1J7U, Aradu.K1R5H, Aradu.K2677, Aradu.K2UJH, Aradu.K3JP3, Aradu.K3NKF, Aradu.K446Q, Aradu.K45PE, Aradu.K4APN, Aradu.K51ZU, Aradu.K5LBU, Aradu.K65B5, Aradu.K6EFY, Aradu.K7USP, Aradu.K8DHA, Aradu.K93AE, Aradu.KA0CG, Aradu.KC0AM, Aradu.KEE43, Aradu.KGT5H, Aradu.KHJ4B, Aradu.KJ2TW, Aradu.KJ61Z, Aradu.KJA6P, Aradu.KM1Q8, Aradu.KNJ6Q, Aradu.KP7PE, Aradu.KQ7RG, Aradu.KRY7W, Aradu.KST3G, Aradu.KT4MN, Aradu.KTU5R, Aradu.KZ4HC, Aradu.KZX2M, Aradu.L18YW, Aradu.L1Q1S, Aradu.L1THB, Aradu.L1U3V, Aradu.L6TW0, Aradu.L70AA, Aradu.L7ESN, Aradu.L7EUR, Aradu.L7WWU, Aradu.LB7SQ, Aradu.LBI05, Aradu.LBL6B, Aradu.LC10X, Aradu.LD7BF, Aradu.LF723, Aradu.LF7PI, Aradu.LJJ9P, Aradu.LKT5N, Aradu.LM21Q, Aradu.LN0GM, Aradu.LN5YX, Aradu.LNK8S, Aradu.LSD9Y, Aradu.LSQ2N, Aradu.LT2J2, Aradu.LZ0RH, Aradu.M0VKX, Aradu.M0XAT, Aradu.M1AJQ, Aradu.M1ZWV, Aradu.M20VL, Aradu.M35ST, Aradu.M3KDI, Aradu.M3LAX, Aradu.M4TPQ, Aradu.M53H2, Aradu.M57XL, Aradu.M5CVM, Aradu.M63CN, Aradu.M6LYV, Aradu.M6SLA, Aradu.M72UM, Aradu.M73X9, Aradu.M76UB, Aradu.M77JY, Aradu.M8B8F, Aradu.M8CZU, Aradu.M98WD, Aradu.MA8XX, Aradu.MB5JV, Aradu.MBB01, Aradu.MF3XQ, Aradu.MGZ8T, Aradu.MHM9J, Aradu.MIQ5P, Aradu.MIX60, Aradu.MK5FJ, Aradu.MKZ2C, Aradu.ML5CY, Aradu.MNQ43, Aradu.MRR38, Aradu.MSB1R, Aradu.MTS9G, Aradu.MU6BF, Aradu.MUM0J, Aradu.MXB02, Aradu.MXV1S, Aradu.MZ0IC, Aradu.N0DZS, Aradu.N2PLN, Aradu.N3YJX, Aradu.N401X, Aradu.N7F34, Aradu.N7LX6, Aradu.N7MUQ, Aradu.N7TR4, Aradu.N9F03, Aradu.NA11G, Aradu.NAJ16, Aradu.NB8XZ, Aradu.NC6JU, Aradu.NCJ0H, Aradu.NE65Q, Aradu.NF6XD, Aradu.NG02T, Aradu.NG8V7, Aradu.NH17S, Aradu.NJJ5I, Aradu.NKE3U, Aradu.NNP8F, Aradu.NP2GP, Aradu.NP2NU, Aradu.NR2UV, Aradu.NR3M7, Aradu.NR4MV, Aradu.NU4RC, Aradu.NV5LW, Aradu.NW3U6, Aradu.NY5CH, Aradu.P0J2M, Aradu.P14F4, Aradu.P16S3, Aradu.P21UR, Aradu.P2KMP, Aradu.P2KV0, Aradu.P2LEZ, Aradu.P2LIW, Aradu.P33NE, Aradu.P431U, Aradu.P56V8, Aradu.P5HY6, Aradu.P5UZE, Aradu.P759U, Aradu.P7XEX, Aradu.P7XZK, Aradu.P833S, Aradu.P8M1S, Aradu.P9QYX, Aradu.PA9WC, Aradu.PD37S, Aradu.PG2U7, Aradu.PI5KV, Aradu.PIJ3J, Aradu.PIS3G, Aradu.PK4QW, Aradu.PKG5F, Aradu.PP8TF, Aradu.PQ485, Aradu.PQ5HC, Aradu.PQW7I, Aradu.PS85R, Aradu.PU1U6, Aradu.PU456, Aradu.PX1XB, Aradu.PXH87, Aradu.PYF2H, Aradu.PZ2UH, Aradu.Q1D8Z, Aradu.Q1JTL, Aradu.Q29FA, Aradu.Q350M, Aradu.Q3X7M, Aradu.Q41F1, Aradu.Q49PC, Aradu.Q5K4W, Aradu.Q5M0R, Aradu.Q64BX, Aradu.Q6P6Q, Aradu.Q74TI, Aradu.Q8JL3, Aradu.Q8Q5Z, Aradu.Q8U49, Aradu.Q95MC, Aradu.Q9Y83, Aradu.QCG9U, Aradu.QCT1V, Aradu.QD844, Aradu.QDT9L, Aradu.QG58S, Aradu.QIJ2V, Aradu.QK1RA, Aradu.QK85I, Aradu.QKR9Q, Aradu.QPU63, Aradu.QS2D1, Aradu.QS47N, Aradu.QU0CV, Aradu.QVN0R, Aradu.QX29C, Aradu.QX9N9, Aradu.QYZ18, Aradu.R1VD3, Aradu.R1Y6W, Aradu.R2082, Aradu.R24QW, Aradu.R2PKH, Aradu.R479P, Aradu.R49RV, Aradu.R4PPG, Aradu.R63R7, Aradu.R659W, Aradu.R65GQ, Aradu.R6QT2, Aradu.R77ZC, Aradu.R7YA3, Aradu.R8RVW, Aradu.R9SW4, Aradu.R9WM6, Aradu.RA5XM, Aradu.RAZ0G, Aradu.RB3TY, Aradu.RB83Y, Aradu.RF66L, Aradu.RF6Z3, Aradu.RJ582, Aradu.RK7DP, Aradu.RK7RG, Aradu.RKM5L, Aradu.RP5AZ, Aradu.RPK4E, Aradu.RR8PW, Aradu.RR91N, Aradu.RS206, Aradu.RU1MG, Aradu.RUT6G, Aradu.RYB4L, Aradu.RYC13, Aradu.RZ1DG, Aradu.RZL7M, Aradu.S073D, Aradu.S0JSG, Aradu.S1SNW, Aradu.S1T5J, Aradu.S28JQ, Aradu.S5T1J, Aradu.S738B, Aradu.S89VI, Aradu.S8U9Q, Aradu.S9A1G, Aradu.S9A7Z, Aradu.S9QGV, Aradu.S9TH6, Aradu.SB00U, Aradu.SBS1U, Aradu.SCL14, Aradu.SCP3X, Aradu.SD45B, Aradu.SD5C0, Aradu.SDR3Z, Aradu.SE2EU, Aradu.SI8I0, Aradu.SIK9X, Aradu.SJ3F5, Aradu.SJT4X, Aradu.SK1BS, Aradu.SK1HP, Aradu.SP6H0, Aradu.SP6L7, Aradu.SR3CA, Aradu.SUM97, Aradu.SV33Z, Aradu.SX71U, Aradu.SYE5N, Aradu.SZ91T, Aradu.T1478, Aradu.T193L, Aradu.T2X3V, Aradu.T4CIQ, Aradu.T5517, Aradu.T602V, Aradu.T65KX, Aradu.T6WIZ, Aradu.T768T, Aradu.T7YJG, Aradu.T8ILN, Aradu.T8M37, Aradu.T9H68, Aradu.T9X3T, Aradu.TB51Z, Aradu.TB877, Aradu.TC25V, Aradu.TCH19, Aradu.TD4ZE, Aradu.TE25W, Aradu.TG268, Aradu.TH8FL, Aradu.TH8U7, Aradu.TI2CX, Aradu.TI7QV, Aradu.TJ0ZU, Aradu.TJL9X, Aradu.TKN3L, Aradu.TL35C, Aradu.TN0QL, Aradu.TNP6E, Aradu.TP2YJ, Aradu.TQB20, Aradu.TR2FS, Aradu.TRF59, Aradu.TTI87, Aradu.TU79H, Aradu.U0FIP, Aradu.U1MJX, Aradu.U20ZR, Aradu.U23UQ, Aradu.U2ZD5, Aradu.U302K, Aradu.U35FJ, Aradu.U3SNU, Aradu.U5M8T, Aradu.U5NU2, Aradu.U67PQ, Aradu.U6MQJ, Aradu.U7A5U, Aradu.U7PY3, Aradu.U80Z7, Aradu.U8IBL, Aradu.U8TM7, Aradu.U8XKU, Aradu.U97SP, Aradu.UAK7Q, Aradu.UC19M, Aradu.UC2R1, Aradu.UCB9H, Aradu.UG27L, Aradu.UHK8G, Aradu.UHZ65, Aradu.UJ5WJ, Aradu.UL8XP, Aradu.ULX7G, Aradu.UM7P3, Aradu.UM7TW, Aradu.UPY7V, Aradu.UQP4Y, Aradu.URD4R, Aradu.URV45, Aradu.UT05R, Aradu.UT0N9, Aradu.UXN6T, Aradu.V0G6T, Aradu.V1H1X, Aradu.V1J6M, Aradu.V1L1H, Aradu.V2AUT, Aradu.V2X4P, Aradu.V2YDB, Aradu.V39AV, Aradu.V44AX, Aradu.V5NSB, Aradu.V5ZS1, Aradu.V6J08, Aradu.V6R3Z, Aradu.V71SK, Aradu.V8HSY, Aradu.V8J7V, Aradu.V9MYQ, Aradu.V9ZMC, Aradu.VCD0R, Aradu.VDR5X, Aradu.VFN3G, Aradu.VL4MI, Aradu.VM6CH, Aradu.VM6LR, Aradu.VN6S3, Aradu.VQ37E, Aradu.VQ8JE, Aradu.VS34U, Aradu.VUI8Y, Aradu.VUQ4V, Aradu.VV8YW, Aradu.VVK9N, Aradu.VW3L1, Aradu.VW946, Aradu.VW9JZ, Aradu.VX1BY, Aradu.VXG8Q, Aradu.VZQ81, Aradu.W07KG, Aradu.W08R7, Aradu.W09PA, Aradu.W0CCT, Aradu.W2C81, Aradu.W3BNI, Aradu.W3UAF, Aradu.W4C7I, Aradu.W4DF8, Aradu.W4PG1, Aradu.W4ZB9, Aradu.W586D, Aradu.W72XI, Aradu.W74J4, Aradu.W79GG, Aradu.W7NE9, Aradu.W7WN6, Aradu.W80F3, Aradu.W88FU, Aradu.W8K8D, Aradu.W8L28, Aradu.W9084, Aradu.WB4GB, Aradu.WB6IN, Aradu.WF9M3, Aradu.WH0G7, Aradu.WIS3J, Aradu.WLL49, Aradu.WM0X2, Aradu.WN46D, Aradu.WP4K9, Aradu.WUX7K, Aradu.WV5HP, Aradu.WX5KP, Aradu.WX5TB, Aradu.X01B9, Aradu.X0HJW, Aradu.X0HV8, Aradu.X1BH5, Aradu.X1LBW, Aradu.X1Y61, Aradu.X23MZ, Aradu.X25GX, Aradu.X2HBL, Aradu.X32YA, Aradu.X3GYY, Aradu.X4R7M, Aradu.X529F, Aradu.X6LF1, Aradu.X6VZP, Aradu.X6XCU, Aradu.X7ZD5, Aradu.X8XPH, Aradu.X91C4, Aradu.X96SI, Aradu.X9ETM, Aradu.XAX6Y, Aradu.XB89Z, Aradu.XB9DF, Aradu.XCU05, Aradu.XCU6I, Aradu.XE6L3, Aradu.XF4D7, Aradu.XHV2S, Aradu.XIY30, Aradu.XL4N2, Aradu.XL9EY, Aradu.XLG3S, Aradu.XM24L, Aradu.XM9I6, Aradu.XN89H, Aradu.XNJ7V, Aradu.XR1NY, Aradu.XRA1G, Aradu.XS247, Aradu.XU23G, Aradu.XUD70, Aradu.XVI4W, Aradu.XVT29, Aradu.XZG8N, Aradu.Y017B, Aradu.Y0AR8, Aradu.Y26CS, Aradu.Y27NY, Aradu.Y2XC4, Aradu.Y32US, Aradu.Y47QS, Aradu.Y49L2, Aradu.Y5115, Aradu.Y5G1G, Aradu.Y6Z6M, Aradu.Y710Z, Aradu.Y831A, Aradu.Y9JNS, Aradu.YB8YP, Aradu.YC3RY, Aradu.YC5B5, Aradu.YC6XN, Aradu.YC877, Aradu.YCE11, Aradu.YD13K, Aradu.YDW81, Aradu.YE87J, Aradu.YFQ3P, Aradu.YG7ID, Aradu.YGS39, Aradu.YK06D, Aradu.YU74D, Aradu.YU82F, Aradu.YVW15, Aradu.YW1KQ, Aradu.YX0T8, Aradu.YX91W, Aradu.YXH0F, Aradu.YY55G, Aradu.Z0A84, Aradu.Z0LGY, Aradu.Z0VUN, Aradu.Z1LDR, Aradu.Z1QPK, Aradu.Z4QII, Aradu.Z6FTT, Aradu.Z6GMH, Aradu.Z6RV7, Aradu.Z6Z82, Aradu.Z7DBW, Aradu.Z7FZQ, Aradu.Z7TG8, Aradu.Z94KU, Aradu.Z9J76, Aradu.Z9YF8, Aradu.ZBI4Y, Aradu.ZBZ36, Aradu.ZD05E, Aradu.ZE3IA, Aradu.ZG46M, Aradu.ZH02M, Aradu.ZHM8Y, Aradu.ZI0DW, Aradu.ZJ2W7, Aradu.ZK0JG, Aradu.ZK7M3, Aradu.ZL6EF, Aradu.ZL9WR, Aradu.ZM93S, Aradu.ZMY0L, Aradu.ZP36M, Aradu.ZP4JC, Aradu.ZR3JQ, Aradu.ZR5DV, Aradu.ZTH93, Aradu.ZU8X6, Aradu.ZV1K1, Aradu.ZWA6F, Aradu.ZWT01, Aradu.ZXR62, Aradu.ZZ215, Aradu.ZZ4N0
Oryza sativa Japonica Group genes: CPK13, CPK5, RBOHE, RBOHF